A KEGG organism pathway
Organism: Microcystis aeruginosa (Prokaryotes > Bacteria > Cyanobacteriota > Microcystis)
Projected from a reference pathway through KEGG orthologs, so not all of it need apply to this organism.

Reaction sequence 1
1) D-Glyceraldehyde 3-phosphate + Pyruvate <=> 1-Deoxy-D-xylulose 5-phosphate. Pyruvate + D-Glyceraldehyde 3-phosphate <=> 1-Deoxy-D-xylulose 5-phosphate + CO2 (R05636, EC 2.2.1.7). Catalysed by 1-deoxy-D-xylulose-5-phosphate synthase: MAE_62650.
2) 1-Deoxy-D-xylulose 5-phosphate => 2-C-Methyl-D-erythritol 4-phosphate. 2-C-Methyl-D-erythritol 4-phosphate + NADP+ <=> 1-Deoxy-D-xylulose 5-phosphate + NADPH + H+ (R05688, EC 1.1.1.267). Catalysed by 1-deoxy-D-xylulose-5-phosphate reductoisomerase: MAE_50310.
3) 2-C-Methyl-D-erythritol 4-phosphate => 4-(Cytidine 5'-diphospho)-2-C-methyl-D-erythritol. 2-C-Methyl-D-erythritol 4-phosphate + CTP <=> 4-(Cytidine 5'-diphospho)-2-C-methyl-D-erythritol + Diphosphate (R05633, EC 2.7.7.60). Catalysed by 2-C-methyl-D-erythritol 4-phosphate cytidylyltransferase: MAE_45830.
4) 4-(Cytidine 5'-diphospho)-2-C-methyl-D-erythritol => 2-Phospho-4-(cytidine 5'-diphospho)-2-C-methyl-D-erythritol. 4-(Cytidine 5'-diphospho)-2-C-methyl-D-erythritol + ATP <=> 2-Phospho-4-(cytidine 5'-diphospho)-2-C-methyl-D-erythritol + ADP (R05634, EC 2.7.1.148). Catalysed by 4-diphosphocytidyl-2-C-methyl-D-erythritol kinase: MAE_04520.
5) 2-Phospho-4-(cytidine 5'-diphospho)-2-C-methyl-D-erythritol => 2-C-Methyl-D-erythritol 2,4-cyclodiphosphate. 2-Phospho-4-(cytidine 5'-diphospho)-2-C-methyl-D-erythritol <=> 2-C-Methyl-D-erythritol 2,4-cyclodiphosphate + CMP (R05637, EC 4.6.1.12). Catalysed by 2-C-methyl-D-erythritol 2,4-cyclodiphosphate synthase: MAE_31930.
6) 2-C-Methyl-D-erythritol 2,4-cyclodiphosphate => 1-Hydroxy-2-methyl-2-butenyl 4-diphosphate. 2-C-Methyl-D-erythritol 2,4-cyclodiphosphate + 2 Reduced ferredoxin <=> 1-Hydroxy-2-methyl-2-butenyl 4-diphosphate + H2O + 2 Oxidized ferredoxin (R08689, EC 1.17.7.1). Catalysed by (E)-4-hydroxy-3-methylbut-2-enyl-diphosphate synthase: MAE_28180. Alternatively: 1-Hydroxy-2-methyl-2-butenyl 4-diphosphate + H2O + Oxidized flavodoxin <=> 2-C-Methyl-D-erythritol 2,4-cyclodiphosphate + Reduced flavodoxin (R10859, EC 1.17.7.3). Catalysed by (E)-4-hydroxy-3-methylbut-2-enyl-diphosphate synthase: MAE_28180.
7) 1-Hydroxy-2-methyl-2-butenyl 4-diphosphate => Isopentenyl diphosphate. 1-Hydroxy-2-methyl-2-butenyl 4-diphosphate + 2 Reduced ferredoxin + 2 H+ <=> Isopentenyl diphosphate + 2 Oxidized ferredoxin + H2O (R05884, EC 1.17.7.4). Catalysed by 4-hydroxy-3-methylbut-2-en-1-yl diphosphate reductase: MAE_16190.
8) Isopentenyl diphosphate <=> Dimethylallyl diphosphate (R01123, EC 5.3.3.2). Catalysed by isopentenyl-diphosphate Delta-isomerase: MAE_56570.

Reaction sequence 2
1) Dimethylallyl diphosphate + Isopentenyl diphosphate => Geranyl diphosphate. Dimethylallyl diphosphate + Isopentenyl diphosphate <=> Diphosphate + Geranyl diphosphate (R01658, EC 2.5.1.1). Catalysed by geranylgeranyl diphosphate synthase, type II: crtE (MAE_14550).
2) Geranyl diphosphate + Isopentenyl diphosphate => trans,trans-Farnesyl diphosphate. Geranyl diphosphate + Isopentenyl diphosphate <=> Diphosphate + trans,trans-Farnesyl diphosphate (R02003, EC 2.5.1.10). Catalysed by geranylgeranyl diphosphate synthase, type II: crtE.
3) trans,trans-Farnesyl diphosphate + Isopentenyl diphosphate => Geranylgeranyl diphosphate. trans,trans-Farnesyl diphosphate + Isopentenyl diphosphate <=> Diphosphate + Geranylgeranyl diphosphate (R02061, EC 2.5.1.29). Catalysed by geranylgeranyl diphosphate synthase, type II: crtE.

Further reactions
- Acetyl-CoA <=> Acetoacetyl-CoA. 2 Acetyl-CoA <=> CoA + Acetoacetyl-CoA (R00238, EC 2.3.1.9). Catalysed by acetyl-CoA C-acetyltransferase: phaA (MAE_50060).
- trans-Anhydromevalonate 5-phosphate => Isopentenyl phosphate. trans-Anhydromevalonate 5-phosphate <=> Isopentenyl phosphate + CO2 (R12895, EC 4.1.1.126). Catalysed by flavin prenyltransferase: ubiX (MAE_48090).
- 1-Hydroxy-2-methyl-2-butenyl 4-diphosphate => Dimethylallyl diphosphate. Dimethylallyl diphosphate + 2 Oxidized ferredoxin + H2O <=> 1-Hydroxy-2-methyl-2-butenyl 4-diphosphate + 2 Reduced ferredoxin + 2 H+ (R08210, EC 1.17.7.4). Catalysed by 4-hydroxy-3-methylbut-2-en-1-yl diphosphate reductase: MAE_16190.
- Geranyl diphosphate => all-trans-Nonaprenyl diphosphate. Geranyl diphosphate + 7 Isopentenyl diphosphate <=> all-trans-Nonaprenyl diphosphate + 7 Diphosphate (R09250, EC 2.5.1.84). Catalysed by all-trans-nonaprenyl-diphosphate synthase: sds (MAE_00010).
- trans,trans-Farnesyl diphosphate => di-trans,poly-cis-Undecaprenyl diphosphate. trans,trans-Farnesyl diphosphate + 8 Isopentenyl diphosphate <=> di-trans,poly-cis-Undecaprenyl diphosphate + 8 Diphosphate (R06447, EC 2.5.1.31). Catalysed by undecaprenyl diphosphate synthase: MAE_25380.
- Geranylgeranyl diphosphate => Phytyl diphosphate. Geranylgeranyl diphosphate + 3 H+ + 3 NADPH <=> Phytyl diphosphate + 3 NADP+ (R02063, EC 1.3.1.83). Catalysed by geranylgeranyl diphosphate/geranylgeranyl-bacteriochlorophyllide a reductase: chlP (MAE_50020).
- Geranylgeranyl diphosphate => all-trans-Nonaprenyl diphosphate. Geranylgeranyl diphosphate + 5 Isopentenyl diphosphate <=> all-trans-Nonaprenyl diphosphate + 5 Diphosphate (R09251, EC 2.5.1.85). Catalysed by all-trans-nonaprenyl-diphosphate synthase: sds.

Compounds on the reference map, across all species
Pyruvate; Acetyl-CoA; D-Glyceraldehyde 3-phosphate; Isopentenyl diphosphate; Dimethylallyl diphosphate; Acetoacetyl-CoA; Geranyl diphosphate; Geranylgeranyl diphosphate; (S)-3-Hydroxy-3-methylglutaryl-CoA; (R)-Mevalonate; trans,trans-Farnesyl diphosphate; (R)-5-Phosphomevalonate; (2E,6E)-Farnesol; (R)-5-Diphosphomevalonate; all-trans-Hexaprenyl diphosphate; cis-1,4-Polyisoprene; 2-trans,6-trans-Farnesal; all-trans-Nonaprenyl diphosphate; all-trans-Octaprenyl diphosphate; all-trans-Heptaprenyl diphosphate; Protein C-terminal S-farnesyl-L-cysteine; di-trans,poly-cis-Undecaprenyl diphosphate; Protein C-terminal S-farnesyl-L-cysteine methyl ester; Phytyl diphosphate; ditrans,polycis-Polyprenyl diphosphate; Polyprenol; 2-C-Methyl-D-erythritol 4-phosphate; 4-(Cytidine 5'-diphospho)-2-C-methyl-D-erythritol; 2-Phospho-4-(cytidine 5'-diphospho)-2-C-methyl-D-erythritol; 1-Deoxy-D-xylulose 5-phosphate; 2-C-Methyl-D-erythritol 2,4-cyclodiphosphate; 1-Hydroxy-2-methyl-2-butenyl 4-diphosphate; Isoprene; 2-cis,6-trans-Farnesyl diphosphate; all-trans-Decaprenyl diphosphate; trans,octacis-Decaprenyl diphosphate; Farnesylcysteine; 2-cis,6-cis-Farnesyl diphosphate; tritrans,heptacis-Undecaprenyl diphosphate; trans,polycis-Polyprenyl diphosphate; S-Farnesyl protein; trans,trans-Farnesyl phosphate; Isopentenyl phosphate; (R)-Mevalonate 3-phosphate; (R)-Mevalonate 3,5-bisphosphate; trans-Anhydromevalonate 5-phosphate

Name of this pathway: Terpenoid backbone biosynthesis - Microcystis aeruginosa
KEGG pathway mar00900
Class: Metabolism > Metabolism of terpenoids and polyketides

Terpenoids, also known as isoprenoids, are a large class of natural products consisting of isoprene (C5) units. There are two biosynthetic pathways, the mevalonate pathway and the non-mevalonate pathway or the MEP/DOXP pathway, for the terpenoid building blocks: isopentenyl diphosphate (IPP) and dimethylallyl diphosphate (DMAPP). The action of prenyltransferases then generates higher-order building blocks: geranyl diphosphate (GPP), farsenyl diphosphate (FPP), and geranylgeranyl diphosphate (GGPP), which are the precursors of monoterpenoids (C10), sesquiterpenoids (C15), and diterpenoids (C20), respectively. Condensation of these building blocks gives rise to the precursors of sterols (C30) and carotenoids (C40). The MEP/DOXP pathway is absent in higher animals and fungi, but in green plants the MEP/DOXP and mevalonate pathways co-exist in separate cellular compartments. The MEP/DOXP pathway, operating in the plastids, is responsible for the formation of essential oil monoterpenes and linalyl acetate, some sesquiterpenes, diterpenes, and carotenoids and phytol. The mevalonate pathway, operating in the cytosol, gives rise to triterpenes, sterols, and most sesquiterpenes.

Modules complete in this genome
- C10-C20 isoprenoid biosynthesis, bacteria (M00364)
- C5 isoprenoid biosynthesis, non-mevalonate pathway (M00096)

Related pathways
- Glycolysis / Gluconeogenesis; Steroid biosynthesis; Ubiquinone and other terpenoid-quinone biosynthesis; Cysteine and methionine metabolism; Carotenoid biosynthesis; Sesquiterpenoid and triterpenoid biosynthesis
